Pathway: Exopolysaccharide biosynthesis - Marichromatium purpuratum
KEGG pathway mpur00543
Organism: Marichromatium purpuratum (Prokaryotes > Bacteria > other Gammaproteobacteria > Marichromatium)
Derived from the reference map by orthology, which does not show that the pathway is active here.
Only part of this genome's gene assignments is listed here.
Class: Metabolism > Glycan biosynthesis and metabolism

Genes
  MARPU_13690: serine O-acetyltransferase [K00640; EC 2.3.1.30]
